Paraburkholderia_fungorum_MAG_03__testmultiplegenomes_RAST_fbamodel_SEED_model (TheMEMOLab/SalmonMicrobialGenomeAtlas_SMGA): Taurine and hypotaurine metabolism
Organism: Paraburkholderia fungorum
4 reactions and 6 genes.
The model file names no subsystems; reactions are grouped by the subsystem or pathway that their identifiers have in BiGG, VMH, KEGG or MetaCyc, so a group may be only a fragment of its pathway.

1. ATP:acetate phosphotransferase, EC 2.7.2.1, 2.7.2.15
   ATP + Acetate <=> ADP + Acetylphosphate  (cytosol_0)
   Genes: Paraburkholderia_fungorum_MAG_03__testmultiplegenomes.RAST.CDS.3415 or Paraburkholderia_fungorum_MAG_03__testmultiplegenomes.RAST.CDS.4487

2. acetyl CoA phosphate acetyltransferase, EC 2.3.1.8
   Phosphate + Acetyl-CoA <=> CoA + Acetylphosphate  (cytosol_0)
   Genes: Paraburkholderia_fungorum_MAG_03__testmultiplegenomes.RAST.CDS.4488 or Paraburkholderia_fungorum_MAG_03__testmultiplegenomes.RAST.CDS.4460

3. acetyl phosphate sulfite S acetyltransferase acyl phosphate hydrolysing 2 oxoethyl forming, EC 2.3.3.15
   Phosphate + Sulfoacetaldehyde <=> Sulfite + Acetylphosphate  (cytosol_0)
   Genes: Paraburkholderia_fungorum_MAG_03__testmultiplegenomes.RAST.CDS.4461

4. Taurine, 2-oxoglutarate:O2 oxidoreductase (sulfite-forming), EC 1.14.11.17
   O2 + 2-Oxoglutarate + Taurine => CO2 + Succinate + Sulfite + Aminoacetaldehyde  (cytosol_0)
   Genes: Paraburkholderia_fungorum_MAG_03__testmultiplegenomes.RAST.CDS.4156